Phosphatidylethanolamine biosynthesis in Candidatus Contendobacter odensis Run_B_J11

Class: Phospholipid metabolism. Proteins placed by automatic annotation (unreviewed entries).

Sub-pathway: phosphatidylethanolamine from CDP-diacylglycerol
Step 2 of 2: phosphatidylserine decarboxylase (EC 4.1.1.65). Genes: psd (BN874_1850029, A0A7U7J3M0)
  a 1,2-diacyl-sn-glycero-3-phospho-L-serine + H(+) = a 1,2-diacyl-sn-glycero-3-phosphoethanolamine + CO2 [RHEA:20828]
